MapMan bin: Cellular respiration > oxidative phosphorylation > cytochrome c reductase complex
Species: Digitaria exilis
Database: MapMan bin assignment (PLAZA 5.0)
Identifier: 2.4.3
Parent bin: Cellular respiration > oxidative phosphorylation
Child terms with annotated genes: Cellular respiration > oxidative phosphorylation > cytochrome c reductase complex > component cytochrome c1 (5); Cellular respiration > oxidative phosphorylation > cytochrome c reductase complex > peptidase component MPP heterodimer (10); Cellular respiration > oxidative phosphorylation > cytochrome c reductase complex > Rieske iron-sulphur component UCR1 (4); Cellular respiration > oxidative phosphorylation > cytochrome c reductase complex > component QCR6 (6); Cellular respiration > oxidative phosphorylation > cytochrome c reductase complex > component QCR7 (5); Cellular respiration > oxidative phosphorylation > cytochrome c reductase complex > component QCR8 (2); Cellular respiration > oxidative phosphorylation > cytochrome c reductase complex > component QCR10 (2)

Cellular respiration > oxidative phosphorylation > cytochrome c reductase complex > component cytochrome c1 (5):
Dexi5A01G0038020, Dexi5B01G0037880, Dexi6A01G0021140, Dexi6B01G0020110, DexiUA01G0013430

Cellular respiration > oxidative phosphorylation > cytochrome c reductase complex > peptidase component MPP heterodimer (10):
Dexi3A01G0018410, Dexi3B01G0018900, Dexi5A01G0003440, Dexi5A01G0024910, Dexi5A01G0039950, Dexi5B01G0003480, Dexi5B01G0025140, Dexi5B01G0039620, Dexi9A01G0043220, Dexi9B01G0042470

Cellular respiration > oxidative phosphorylation > cytochrome c reductase complex > Rieske iron-sulphur component UCR1 (4):
Dexi1B01G0014380, Dexi7B01G0006080, Dexi1A01G0015300, Dexi7A01G0005160

Cellular respiration > oxidative phosphorylation > cytochrome c reductase complex > component QCR6 (6):
Dexi3B01G0003790, Dexi8B01G0003450, Dexi1B01G0015320, Dexi1A01G0016400, Dexi3A01G0003750, Dexi8A01G0004010

Cellular respiration > oxidative phosphorylation > cytochrome c reductase complex > component QCR7 (5):
Dexi9A01G0004430, Dexi2B01G0006370, Dexi9B01G0004160, DexiUA01G0017100, Dexi2A01G0006880

Cellular respiration > oxidative phosphorylation > cytochrome c reductase complex > component QCR8 (2):
Dexi4A01G0005550, Dexi4B01G0005260

Cellular respiration > oxidative phosphorylation > cytochrome c reductase complex > component QCR10 (2):
Dexi3A01G0027450 Dexi3B01G0028430
